Organism: Drosophila melanogaster

Inferred computationally, by protein orthology, from the curated human pathway; names of forms and residue numbers follow that pathway's proteins.

Steps:

Step 1. Nitric Oxide Synthase (NOS) produces Nitric Oxide (NO)
Equation: NADPH + L-Arg + O2 -> NO + NADP+ + L-Citrulline
Compartment: cytosol
Catalysed by: NOS1,2,3, nitric-oxide synthase activity (EC 1.14.13.39)
Where:
  L-Arg = L-argininium(1+)
  NO = nitric oxide
  L-Citrulline = L-citrulline zwitterion
  NOS1,2,3 = any of NOS1, NOS3, NOS2
References, PMID: 11463332, 22523434, 19089323, 15172174, 20438856

Members (sub-pathways included) (3): Nos, Pde11, Pde1c

Name of the pathway: Nitric oxide stimulates guanylate cyclase
Reactome R-DME-392154

Parent pathway: Platelet homeostasis
Sub-pathways:
- cGMP effects

References, PMID: 18327704, 16319917, 12881475